Organism: Nitrospira japonica. Proteins placed by automatic annotation (unreviewed entries).

Member: molybdopterin molybdotransferase (EC 2.10.1.1). Genes: moeA (NSJP_0164, A0A1W1I009)
  adenylyl-molybdopterin + molybdate = Mo-molybdopterin + AMP + H(+) [RHEA:35047]
Member: GTP 3',8-cyclase (EC 4.1.99.22). Genes: moaA (NSJP_2646, A0A1W1I7N0)
  GTP + AH2 + S-adenosyl-L-methionine = (8S)-3',8-cyclo-7,8-dihydroguanosine 5'-triphosphate + 5'-deoxyadenosine + L-methionine + A + H(+) [RHEA:49576]
Member: cyclic pyranopterin monophosphate synthase (EC 4.6.1.17). Genes: moaC (NSJP_2644, A0A1W1I7B2)
  (8S)-3',8-cyclo-7,8-dihydroguanosine 5'-triphosphate = cyclic pyranopterin phosphate + diphosphate [RHEA:49580]
Other members. Genes: moaB (NSJP_3607, A0A1W1I9T0)

Pathway: molybdopterin biosynthesis (cofactor biosynthesis) in Nitrospira japonica.
